Organism: Lachancea fermentati. Proteins placed by automatic annotation (unreviewed entries).

Sub-pathway: D-ribose 5-phosphate from D-ribulose 5-phosphate (non-oxidative stage)
Step 1 of 1: ribose-5-phosphate isomerase (EC 5.3.1.6). Genes: LAFE_0E13212G (A0A1G4MDX5)
  aldehydo-D-ribose 5-phosphate = D-ribulose 5-phosphate [RHEA:14657]

Sub-pathway: D-glyceraldehyde 3-phosphate and beta-D-fructose 6-phosphate from D-ribose 5-phosphate and D-xylulose 5-phosphate (non-oxidative stage)
Step 2 of 3: transaldolase (EC 2.2.1.2). Genes: LAFE_0B07932G (A0A1G4M852)
  D-sedoheptulose 7-phosphate + D-glyceraldehyde 3-phosphate = D-erythrose 4-phosphate + beta-D-fructose 6-phosphate [RHEA:17053]

Sub-pathway: D-ribulose 5-phosphate from D-glucose 6-phosphate (oxidative stage)
Step 1 of 3: glucose-6-phosphate dehydrogenase (NADP(+)) (EC 1.1.1.49); glucose-6-phosphate dehydrogenase [NAD(P)(+)] (EC 1.1.1.363). Genes: LAFE_0H00716G (A0A1G4MJ01)
  D-glucose 6-phosphate + NADP(+) = 6-phospho-D-glucono-1,5-lactone + NADPH + H(+) [RHEA:15841]
Step 3 of 3: phosphogluconate dehydrogenase (NADP(+)-dependent, decarboxylating) (EC 1.1.1.44). Genes: LAFE_0H02058G (A0A1G4MJF1)
  6-phospho-D-gluconate + NADP(+) = D-ribulose 5-phosphate + CO2 + NADPH [RHEA:10116]

Sub-pathway: D-xylulose 5-phosphate from D-ribulose 5-phosphate (non-oxidative stage)
Step 1 of 1: ribulose-phosphate 3-epimerase (EC 5.1.3.1). Genes: LAFE_0G05952G (A0A1G4MHJ5)
  D-ribulose 5-phosphate = D-xylulose 5-phosphate [RHEA:13677]

Pathway: pentose phosphate pathway (carbohydrate degradation) in Lachancea fermentati.
